Organism: Solanum tuberosum
Source: MapMan bin assignment (Mercator4 v7, UniTato)

Genes assigned to this bin (2):
- Soltu.DM.12G022140
- Soltu.DM.12G022240

MapMan bin: Phytohormone action > abscisic acid > conjugation and degradation > phaseic acid reductase *(ABH2)
Identifier: 10.1.3.2
Parent bin: Phytohormone action > abscisic acid > conjugation and degradation
